1,6-anhydro-N-acetylmuramate degradation in Pseudoduganella aquatica

Class: Amino-sugar metabolism. Proteins placed by automatic annotation (unreviewed entries).

Member: anhydro-N-acetylmuramic acid kinase (EC 2.7.1.170). Genes: anmK (GTP77_08265, A0A7X4KLR5)
  1,6-anhydro-N-acetyl-beta-muramate + ATP + H2O = N-acetyl-D-muramate 6-phosphate + ADP + H(+) [RHEA:24952]
Member: N-acetylmuramic acid 6-phosphate etherase (EC 4.2.1.126). Genes: murQ (GTP77_01310, A0A7X4H759)
  N-acetyl-D-muramate 6-phosphate + H2O = N-acetyl-D-glucosamine 6-phosphate + (R)-lactate [RHEA:26410]
